Selenocysteinyl-tRNA(Sec) biosynthesis in Thiopseudomonas denitrificans

Class: Aminoacyl-tRNA biosynthesis. Proteins placed by automatic annotation (unreviewed entries).

Sub-pathway: L-seryl-tRNA(Sec) from L-serine and tRNA(Sec)
Step 1 of 1: serine--tRNA ligase (EC 6.1.1.11). Genes: serS (DFQ45_102212, A0A4R6TZS3)
  tRNA(Ser) + L-serine + ATP = L-seryl-tRNA(Ser) + AMP + diphosphate + H(+) [RHEA:12292]
  tRNA(Sec) + L-serine + ATP = L-seryl-tRNA(Sec) + AMP + diphosphate + H(+) [RHEA:42580]
